Organism: Medicago truncatula
Source: MapMan bin assignment (PLAZA 5.0)

Genes assigned to this bin (7):
Medtr1g022025, Medtr4g069260, Medtr4g069300, Medtr4g069350, Medtr4g069390, Medtr4g069420, Medtr4g069430

MapMan bin: Cell wall organisation > cell wall proteins > hydroxyproline-rich glycoprotein activities > extensin activities > extensin glycosylation > extensin beta-1,2-arabinosyltransferase
Identifier: 21.4.1.3.3.2
Parent bin: Cell wall organisation > cell wall proteins > hydroxyproline-rich glycoprotein activities > extensin activities > extensin glycosylation
